Pathway: ABC transporters - Methylorubrum sp. GM97
KEGG pathway metq02010
Organism: Methylorubrum sp. GM97 (Prokaryotes > Bacteria > Alphaproteobacteria > Methylorubrum)
Projected from a reference pathway through KEGG orthologs, so not all of it need apply to this organism.
Only part of this genome's gene assignments is listed here.
Class: Environmental Information Processing > Membrane transport

Interactions and regulation (reference wiring, genes placed by orthology):
- Key: -> activation, -| inhibition, => induced expression, =| repressed expression, --- binding, -+- dissociation, ..> indirect effect, -/- lost interaction, ... state change.
- Sulfate/Thiosulfate is linked to MSPGM_04750 [cysU] (relation type not given)
- Orthophosphate is linked to the complex of pstA + phoW + pstS (relation type not given)
- Tungstate is linked to MSPGM_28090 [tupA] (relation type not given)
- Nitrate/Nitrite/Cyanate is linked to the complex of nrtC/nrtD + nrtB_1/nrtB_2 + nrtA_1/nrtA_2 (relation type not given)
- Capsular polysaccharide is linked to the complex of rkpT2 + rkpS (relation type not given)
- Fe3+ is linked to fbpA3 (relation type not given)
- Molybdate is linked to modA (relation type not given)
- Putrescine is linked to MSPGM_41940 [potI] (relation type not given)
- Heme is linked to the complex of ccmA + cycW (relation type not given)
- Betaine/Choline/L-Proline is linked to MSPGM_37200 [proW] (relation type not given)
- Urea is linked to MSPGM_33460 [urtC] (relation type not given)
- Oligopeptide is linked to OppB (relation type not given)
- Phospholipid is linked to MSPGM_07380 [mlaD] (relation type not given)
- Adenosine/Inosine/Uridine is linked to MSPGM_17330 [nupA]/MSPGM_17410 [nupA] (relation type not given)

Genes:
- MSPGM_37200: hypothetical protein [K02001]
- fbpA3 (MSPGM_04620): iron(III) transport system permease protein [K02011]
- modA (MSPGM_45940): molybdate transport system substrate-binding protein [K02020]
- phoW (MSPGM_48360): phosphate transport system permease protein [K02037]
- pstA (MSPGM_48370): phosphate transport system permease protein [K02038]
- pstS (MSPGM_48350): phosphate transport system substrate-binding protein [K02040]
- MSPGM_04750: sulfate ABC transporter permease [K02046]
- MSPGM_07380: ABC transporter [K02067]
- ccmA (MSPGM_25850): heme exporter protein A [K02193; EC 7.6.2.5]
- cycW (MSPGM_25840): heme exporter protein B [K02194]
- MSPGM_28090: tungsten ABC transporter substrate-binding protein [K05772]
- rkpT2 (MSPGM_24120): capsular polysaccharide transport system permease protein [K09688]
- rkpS (MSPGM_06570): capsular polysaccharide transport system ATP-binding protein [K09689; EC 7.6.2.12]
- FtsX (MSPGM_28230): cell division transport system permease protein [K09811]
- MSPGM_41940: ornithine carbamoyltransferase [K11074]
- MSPGM_33460: ABC transporter permease [K11961]
- MSPGM_10190: peptidase [K12536]
- nrtA_1 (MSPGM_10060): nitrate/nitrite transport system substrate-binding protein [K15576]
- nrtA_2 (MSPGM_46160): nitrate/nitrite transport system substrate-binding protein [K15576]
- nrtB_1 (MSPGM_10050): nitrate/nitrite transport system permease protein [K15577]
- nrtB_2 (MSPGM_46150): nitrate/nitrite transport system permease protein [K15577]
- nrtC (MSPGM_10040): nitrate/nitrite transport system ATP-binding protein [K15578; EC 7.3.2.4]
- nrtD (MSPGM_46140): nitrate/nitrite transport system ATP-binding protein [K15578; EC 7.3.2.4]
- OppB (MSPGM_42770): oligopeptide transport system permease protein [K15581]
- MSPGM_05610: ABC transporter ATP-binding protein/permease [K18893]
- MSPGM_04740: sulfate ABC transporter substrate-binding protein [K23163]
- MSPGM_17330: ABC transporter ATP-binding protein [K23537]
- MSPGM_17410: ABC transporter ATP-binding protein [K23537]
